EMBL GEMs Treponema azotonutricium ZAS 9: Citric Acid Cycle
Organism: Treponema azotonutricium ZAS 9
8 reactions and 6 genes.
The model file names no subsystems; reactions are grouped by the subsystem or pathway that their identifiers have in BiGG, VMH, KEGG or MetaCyc, so a group may be only a fragment of its pathway.

1. Oxoglutarate dehydrogenase (dihydrolipoamide S-succinyltransferase) (AKGDb), EC 2.3.1.61
   Coenzyme A + S Succinyldihydrolipoamide => Succinyl-CoA + Dihydrolipoamide  (cytosol)

2. Fumarase (FUM), EC 4.2.1.2
   Fumarate + H2O <=> L-Malate  (cytosol)
   Genes: WP_015711790.1

3. Malate dehydrogenase (MDH), EC 1.1.1.37
   L-Malate + Nicotinamide adenine dinucleotide <=> H+ + Nicotinamide adenine dinucleotide - reduced + Oxaloacetate  (cytosol)
   Genes: WP_015712324.1

4. Citrate synthase (CS), EC 2.3.3.3
   Acetyl-CoA + H2O + Oxaloacetate => Citrate + Coenzyme A + H+  (cytosol)
   Genes: WP_015712054.1 or WP_015712390.1

5. Aconitase (ACONT), EC 4.2.1.3
   Citrate <=> Isocitrate  (cytosol)
   Genes: WP_015711118.1

6. Aconitase (half-reaction B, Isocitrate hydro-lyase) (ACONTb), EC 4.2.1.3
   Cis-Aconitate + H2O <=> Isocitrate  (cytosol)
   Genes: WP_015711118.1

7. Isocitrate dehydrogenase (NADP) (ICDHyr), EC 1.1.1.42
   Isocitrate + Nicotinamide adenine dinucleotide phosphate <=> 2-Oxoglutarate + CO2 + Nicotinamide adenine dinucleotide phosphate - reduced  (cytosol)
   Genes: WP_015710976.1

8. Aconitase (half-reaction A, Citrate hydro-lyase) (ACONTa), EC 4.2.1.3
   Citrate <=> Cis-Aconitate + H2O  (cytosol)
   Genes: WP_015711118.1

Genes: WP_015711118.1, WP_015712054.1, WP_015712390.1, WP_015711790.1, WP_015710976.1, WP_015712324.1